# Protein homeostasis > ubiquitin-proteasome system > ubiquitin-fold protein conjugation > ubiquitin conjugation (ubiquitylation) > ubiquitin-ligase E3 activities > HECT-type E3 ligase activities > monomeric E3 ubiquitin ligase (HECT)

Organism: Punica granatum
Source: MapMan bin assignment (PLAZA 5.0)

Genes assigned to this bin (7):
- PGR004G0394
- PGR004G0414
- PGR004G2232
- PGR031G1986
- PGR031G3206
- PGR083G1157
- PGR142G4388

Identifier: 19.2.2.1.4.1.1
Parent bin: Protein homeostasis > ubiquitin-proteasome system > ubiquitin-fold protein conjugation > ubiquitin conjugation (ubiquitylation) > ubiquitin-ligase E3 activities > HECT-type E3 ligase activities
